Other glycan degradation - Metabacillus elymi
KEGG pathway meku00511
Organism: Metabacillus elymi (Prokaryotes > Bacteria > Bacilli > Metabacillus)
The steps and any description are KEGG's general ones. This genome's genes are matched to them by orthology.
Class: Metabolism > Glycan biosynthesis and metabolism

[Genes]
HUW50_11220: DUF4981 domain-containing protein [K01190; EC 3.2.1.23]
HUW50_11240: DUF4982 domain-containing protein [K01190; EC 3.2.1.23]
HUW50_15305: DUF4981 domain-containing protein [K01190; EC 3.2.1.23]
HUW50_16155: DUF4982 domain-containing protein [K01190; EC 3.2.1.23]
HUW50_20895: beta-galactosidase [K01190; EC 3.2.1.23]
HUW50_25255: beta-galactosidase [K01190; EC 3.2.1.23]
HUW50_08265: alpha-mannosidase [K01191; EC 3.2.1.24]
HUW50_08270: alpha-mannosidase [K01191; EC 3.2.1.24]
HUW50_05255: glycoside hydrolase family 2 protein [K01192; EC 3.2.1.25]
HUW50_07090: glycoside hydrolase family 2 protein [K01192; EC 3.2.1.25]
HUW50_08240: alpha-L-fucosidase [K01206; EC 3.2.1.51]
HUW50_08305: alpha-L-fucosidase [K01206; EC 3.2.1.51]
HUW50_14610: alpha-L-fucosidase [K01206; EC 3.2.1.51]
HUW50_10890: glycoside hydrolase N-terminal domain-containing protein [K15923; EC 3.2.1.51]
HUW50_14590: glycoside hydrolase family 95 protein [K15923; EC 3.2.1.51]
HUW50_16160: glycoside hydrolase family 95 protein [K15923; EC 3.2.1.51]
HUW50_16930: glycoside hydrolase family 30 protein [K01201; EC 3.2.1.45]
